MapMan bin: External stimuli response > toxic compounds
Species: Eragrostis curvula
Database: MapMan bin assignment (PLAZA 5.0)
Identifier: 26.7
Parent bin: External stimuli response
Child terms with annotated genes: External stimuli response > toxic compounds > heavy metal (18); External stimuli response > toxic compounds > arsenic (13)

External stimuli response > toxic compounds > heavy metal (18):
EJB05_27137, EJB05_25608, EJB05_05507, EJB05_33029, EJB05_34380, EJB05_25655, EJB05_50013, EJB05_27147, EJB05_34381, EJB05_26805, EJB05_31565, EJB05_27144, EJB05_25599, EJB05_33065, EJB05_31543, EJB05_32463, EJB05_05532, EJB05_32472

External stimuli response > toxic compounds > arsenic (13):
EJB05_23518 EJB05_40916 EJB05_38332 EJB05_23508 EJB05_32535 EJB05_25564 EJB05_25563 EJB05_07079 EJB05_24391 EJB05_07082 EJB05_38291 EJB05_40910 EJB05_08307
